A KEGG organism pathway
Organism: Hermetia illucens (black soldier fly) (Eukaryotes > Animals > Insects > Diptera)
Projected from a reference pathway through KEGG orthologs, so not all of it need apply to this organism.

Interactions and regulation (reference wiring, genes placed by orthology)
119649228 [FNG] activates and inhibits N.
N activates dx.
N is linked to Su(H) via Notch intracellular domain.
Su(H) binds Bx42.
Su(H) induces expression of Hey.
Delta activates N.
Ser activates and inhibits N.
Tace activates N.
numb inhibits N.
The complex of aph-1 + Psn + pen-2 + Nct activates N.
nej/Gcn5 activates Su(H).
dsh inhibits N.
The complex of HDAC1 + CtBP inhibits Su(H).
The complex of HDAC1 + gro/119653689 [GRO] inhibits Su(H).
The complex of HDAC1 + 119648985 [CIR] inhibits Su(H).
Atx-1 inhibits Su(H).

Genes
Delta (119659380): neurogenic locus protein delta [K06051]
Ser (119652452): protein serrate [K06052]
119649228: fringe glycosyltransferase [K05948; EC 2.4.1.222]
N (119656529): neurogenic locus Notch protein [K02599]
Su(H) (119652348): suppressor of hairless protein [K06053]
Hey (119661738): hairy/enhancer-of-split related with YRPW motif protein [K09091]
dsh (119660797): segment polarity protein dishevelled isoform X1 [K02353]
numb (119652878): protein numb isoform X1 [K06057]
dx (119656728): protein deltex [K06058; EC 2.3.2.27]
Tace (119650619): ADAM 17-like protease [K06059; EC 3.4.24.86]
Psn (119651304): presenilin homolog isoform X1 [K04505; EC 3.4.23.-]
pen-2 (119660445): gamma-secretase subunit pen-2 [K06170]
Nct (119652253): nicastrin [K06171]
aph-1 (119646398): gamma-secretase subunit Aph-1 [K06172]
nej (119657262): CREB-binding protein isoform X1 [K04498; EC 2.3.1.48]
Gcn5 (119653891): histone acetyltransferase KAT2A [K06062; EC 2.3.1.48]
Bx42 (119650758): puff-specific protein Bx42 [K06063]
CtBP (119653075): C-terminal-binding protein isoform X1 [K04496; EC 1.1.1.428]
119653689: protein groucho-like [K04497]
gro (119659152): protein groucho isoform X1 [K04497]
119648985: corepressor interacting with RBPJ 1 [K06066]
HDAC1 (119648216): LOW QUALITY PROTEIN: histone deacetylase HDAC1 [K06067; EC 3.5.1.98]
Atx-1 (119656731): ataxin-1 isoform X1 [K23616]

Name of this pathway: Notch signaling pathway - Hermetia illucens (black soldier fly)
KEGG pathway his04330
Class: Environmental Information Processing > Signal transduction

The Notch signaling pathway is an evolutionarily conserved, intercellular signaling mechanism essential for proper embryonic development in all metazoan organisms in the Animal kingdom. The Notch proteins (Notch1-Notch4 in vertebrates) are single-pass receptors that are activated by the Delta (or Delta-like) and Jagged/Serrate families of membrane-bound ligands. They are transported to the plasma membrane as cleaved, but otherwise intact polypeptides. Interaction with ligand leads to two additional proteolytic cleavages that liberate the Notch intracellular domain (NICD) from the plasma membrane. The NICD translocates to the nucleus, where it forms a complex with the DNA binding protein CSL, displacing a histone deacetylase (HDAc)-co-repressor (CoR) complex from CSL. Components of an activation complex, such as MAML1 and histone acetyltransferases (HATs), are recruited to the NICD-CSL complex, leading to the transcriptional activation of Notch target genes.
